Organism: Solanum tuberosum
Source: MapMan bin assignment (PLAZA 5.0)

Catalytic subunit LCB1 (1):
LOC102598572

Catalytic subunit LCB2 (3):
LOC102580157, LOC102594988, PGSC0003DMG400017785

Small regulatory subunit ssSPT (1):
LOC102584267

MapMan bin: Lipid metabolism > sphingolipid biosynthesis > serine C-palmitoyltransferase complex
Identifier: 5.4.1
Parent bin: Lipid metabolism > sphingolipid biosynthesis
Child terms with annotated genes: Lipid metabolism > sphingolipid biosynthesis > serine C-palmitoyltransferase complex > catalytic subunit LCB1 (1); Lipid metabolism > sphingolipid biosynthesis > serine C-palmitoyltransferase complex > catalytic subunit LCB2 (3); Lipid metabolism > sphingolipid biosynthesis > serine C-palmitoyltransferase complex > small regulatory subunit ssSPT (1)
